MapMan bin: Amino acid metabolism > biosynthesis > glutamate family > glutamate-derived amino acids > proline > alternative pathway > pyrroline-2-carboxylate reductase
Species: Galdieria sulphuraria
Database: MapMan bin assignment (Mercator4 X4, Ensembl Plants 39)
Identifier: 4.1.1.1.4.2.1
Parent bin: Amino acid metabolism > biosynthesis > glutamate family > glutamate-derived amino acids > proline > alternative pathway

Genes assigned to this bin (1):
- Gasu_28900 (malate dehydrogenase)
